Organism: Cucumis sativus
Source: MapMan bin assignment (MapMan store resource 536)

Subgroup 1 (19):
csav3_1g038510, csav3_1g040390, csav3_2g012140, csav3_2g015250, csav3_2g030750, csav3_3g015000, csav3_3g023720, csav3_3g043310, csav3_3g048530, csav3_4g005280, csav3_4g005580, csav3_4g035630, csav3_5g036250, csav3_6g022580, csav3_6g036510, csav3_6g046280, csav3_6g046850, csav3_7g029760, csav3_7g035390

Subgroup 2 (4):
csav3_2g030170, csav3_2g030180, csav3_7g033740, csav3_7g006810

Subgroup 3 (2):
csav3_3g049820 csav3_3g002340

MapMan bin: RNA biosynthesis > transcriptional regulation > C2C2 transcription factor superfamily > GATA trancription factor families
Identifier: 15.5.1.3
Parent bin: RNA biosynthesis > transcriptional regulation > C2C2 transcription factor superfamily
Child terms with annotated genes: RNA biosynthesis > transcriptional regulation > C2C2 transcription factor superfamily > GATA trancription factor families > transcription factor (A/B-GATA) (19); RNA biosynthesis > transcriptional regulation > C2C2 transcription factor superfamily > GATA trancription factor families > transcription factor (C-GATA) (4); RNA biosynthesis > transcriptional regulation > C2C2 transcription factor superfamily > GATA trancription factor families > transcription factor (D-GATA) (2)
